L-serine biosynthesis in Malassezia restricta CBS 7877

Class: Amino-acid biosynthesis. Proteins placed by automatic annotation (unreviewed entries).

Sub-pathway: L-serine from 3-phospho-D-glycerate
Step 2 of 3: phosphoserine transaminase (EC 2.6.1.52). Genes: DNF11_1105 (A0A3G2S259)
  O-phospho-L-serine + 2-oxoglutarate = 3-phosphooxypyruvate + L-glutamate [RHEA:14329]
